Pathway: Cysteine and methionine metabolism - Zymomonas mobilis subsp. mobilis CP4 = NRRL B-14023
KEGG pathway zmi00270
Organism: Zymomonas mobilis subsp. mobilis CP4 = NRRL B-14023 (Prokaryotes > Bacteria > Alphaproteobacteria > Zymomonas)
Projected from a reference pathway through KEGG orthologs, so not all of it need apply to this organism.
Class: Metabolism > Amino acid metabolism

Cysteine biosynthesis, serine => cysteine (module M00021, complete in this genome):
1) L-Serine <=> O-Acetyl-L-serine. L-Serine + Acetyl-CoA <=> O-Acetyl-L-serine + CoA (R00586, EC 2.3.1.30). Catalysed by serine O-acetyltransferase: ZCP4_1433.
2) O-Acetyl-L-serine + Hydrogen sulfide => L-Cysteine. O-Acetyl-L-serine + Hydrogen sulfide <=> L-Cysteine + Acetate (R00897, EC 2.5.1.47). Catalysed by cysteine synthase: ZCP4_0487, ZCP4_0551.

Methionine biosynthesis, aspartate => homoserine => methionine (module M00017, partly present):
1) L-Aspartate => 4-Phospho-L-aspartate. ATP + L-Aspartate <=> ADP + 4-Phospho-L-aspartate (R00480, EC 2.7.2.4). Catalysed by aspartate kinase: ZCP4_1507.
2) 4-Phospho-L-aspartate => L-Aspartate 4-semialdehyde. L-Aspartate 4-semialdehyde + Orthophosphate + NADP+ <=> 4-Phospho-L-aspartate + NADPH + H+ (R02291, EC 1.2.1.11). Catalysed by aspartate-semialdehyde dehydrogenase: ZCP4_1724.
3) L-Aspartate 4-semialdehyde <=> L-Homoserine. L-Homoserine + NAD+ <=> L-Aspartate 4-semialdehyde + NADH + H+ (R01773, EC 1.1.1.3). Catalysed by homoserine dehydrogenase: ZCP4_0800. Alternatively: L-Homoserine + NADP+ <=> L-Aspartate 4-semialdehyde + NADPH + H+ (R01775, EC 1.1.1.3). Catalysed by homoserine dehydrogenase: ZCP4_0800.
4) L-Homoserine <=> O-Succinyl-L-homoserine. Succinyl-CoA + L-Homoserine <=> CoA + O-Succinyl-L-homoserine (R01777, EC 2.3.1.46). Catalysed by homoserine O-acetyltransferase/O-succinyltransferase: ZCP4_1023.
5) O-Succinyl-L-homoserine => L-Cystathionine. Reaction R03260. No gene is listed for this step.
6) From the product of step 3: L-Homoserine => O-Phospho-L-homoserine. Reaction R01771. No gene is listed for this step.
7) O-Phospho-L-homoserine => L-Cystathionine. Reaction R13363. No gene is listed for this step.
8) L-Cystathionine => L-Homocysteine. L-Cystathionine + H2O <=> L-Homocysteine + Ammonia + Pyruvate (R01286, EC 4.4.1.13). Catalysed by cysteine-S-conjugate beta-lyase: ZCP4_0937.
9) L-Homocysteine => L-Methionine. 5-Methyltetrahydrofolate + L-Homocysteine <=> Tetrahydrofolate + L-Methionine (R00946, EC 2.1.1.13). Catalysed by 5-methyltetrahydrofolate--homocysteine methyltransferase: ZCP4_1422, ZCP4_1423. Alternatively: 5-Methyltetrahydropteroyltri-L-glutamate + L-Homocysteine <=> Tetrahydropteroyltri-L-glutamate + L-Methionine (R04405, EC 2.1.1.14). Catalysed by 5-methyltetrahydropteroyltriglutamate--homocysteine methyltransferase: ZCP4_0319.

Methionine degradation (module M00035, partly present):
1) L-Methionine => S-Adenosyl-L-methionine. Orthophosphate + Diphosphate + S-Adenosyl-L-methionine <=> ATP + L-Methionine + H2O (R00177, EC 2.5.1.6). Catalysed by S-adenosylmethionine synthetase: ZCP4_0980.
2) S-Adenosyl-L-methionine => S-Adenosyl-L-homocysteine. Reaction R04858. No gene is listed for this step.
3) S-Adenosyl-L-homocysteine => L-Homocysteine. S-Adenosyl-L-homocysteine + H2O <=> Adenosine + L-Homocysteine (R00192, EC 3.13.2.1). Catalysed by adenosylhomocysteinase: ZCP4_1064.
4) L-Serine + L-Homocysteine => L-Cystathionine. Reaction R01290. No gene is listed for this step.

Further reactions:
- 5'-Methylthioadenosine => S-Methyl-5-thio-D-ribose 1-phosphate. 5'-Methylthioadenosine + Orthophosphate <=> Adenine + S-Methyl-5-thio-D-ribose 1-phosphate (R01402, EC 2.4.2.28). Catalysed by purine-nucleoside/S-methyl-5'-thioadenosine phosphorylase / adenosine deaminase: ZCP4_1440.
- 4-Methylthio-2-oxobutanoic acid => L-Methionine. 4-Methylthio-2-oxobutanoic acid + L-Glutamate <=> L-Methionine + 2-Oxoglutarate (R07396, EC 2.6.1.57). Catalysed by aromatic-amino-acid transaminase: ZCP4_0378.
- L-Homoserine => O-Acetyl-L-homoserine. Acetyl-CoA + L-Homoserine <=> CoA + O-Acetyl-L-homoserine (R01776, EC 2.3.1.31). Catalysed by homoserine O-acetyltransferase/O-succinyltransferase: ZCP4_1023.
- 2-Oxobutanoate <=> (S)-2-Aminobutanoate. (S)-2-Aminobutanoate + 2-Oxoglutarate <=> 2-Oxobutanoate + L-Glutamate (R10991, EC 2.6.1.42). Catalysed by branched-chain amino acid aminotransferase: ZCP4_0402, ZCP4_1124.
- (S)-2-Aminobutanoate => gamma-L-Glutamyl-L-2-aminobutyrate. ATP + L-Glutamate + (S)-2-Aminobutanoate <=> ADP + Orthophosphate + gamma-L-Glutamyl-L-2-aminobutyrate (R10993, EC 6.3.2.2). Catalysed by glutamate---cysteine ligase: ZCP4_1601.
- O-Succinyl-L-homoserine => L-Homocysteine. O-Succinyl-L-homoserine + Hydrogen sulfide <=> L-Homocysteine + Succinate (R01288, EC 2.5.1.-). Catalysed by O-succinylhomoserine sulfhydrylase: ZCP4_0616.
- L-Cysteine <=> Pyruvate. L-Cysteine + H2O <=> Hydrogen sulfide + Pyruvate + Ammonia (R00782, EC 4.4.1.13). Catalysed by cysteine-S-conjugate beta-lyase: ZCP4_0937.
- 3-Sulfino-L-alanine <=> L-Alanine + Sulfur dioxide (R00863, EC 4.1.1.12). Catalysed by aspartate 4-decarboxylase: ZCP4_1480.
- 3-Sulfino-L-alanine => 3-Sulfinylpyruvate. 3-Sulfino-L-alanine + 2-Oxoglutarate <=> 3-Sulfinylpyruvate + L-Glutamate (R02619, EC 2.6.1.1). Catalysed by aspartate aminotransferase: ZCP4_0928.
- L-Cysteine <=> Mercaptopyruvate. L-Cysteine + 2-Oxoglutarate <=> Mercaptopyruvate + Glutamate (R00896, EC 2.6.1.1). Catalysed by aspartate aminotransferase: ZCP4_0928.
- L-Cysteate <=> 3-Sulfopyruvate. L-Cysteate + 2-Oxoglutarate <=> 3-Sulfopyruvate + L-Glutamate (R02433, EC 2.6.1.1). Catalysed by aspartate aminotransferase: ZCP4_0928.
- L-Cysteate => HSO3- + Pyruvate. L-Cysteate + H2O <=> Pyruvate + HSO3- + Ammonia (R07634, EC 4.4.1.25). Catalysed by L-cysteate sulfo-lyase: ZCP4_1823.
- L-Cystine => Thiocysteine. L-Cystine + H2O <=> Pyruvate + Ammonia + Thiocysteine (R02408, EC 4.4.1.13). Catalysed by cysteine-S-conjugate beta-lyase: ZCP4_0937.
- L-Serine => Dehydroalanine. L-Serine <=> Dehydroalanine + H2O (R00590, EC 4.3.1.17). Catalysed by L-serine dehydratase: ZCP4_1057.
- O-Phospho-L-serine <=> 3-Phosphonooxypyruvate. O-Phospho-L-serine + 2-Oxoglutarate <=> 3-Phosphonooxypyruvate + L-Glutamate (R04173, EC 2.6.1.52). Catalysed by phosphoserine aminotransferase: ZCP4_1478.
- 3-Phosphonooxypyruvate <=> 3-Phospho-D-glycerate. 3-Phospho-D-glycerate + NAD+ <=> 3-Phosphonooxypyruvate + NADH + H+ (R01513, EC 1.1.1.95). Catalysed by D-3-phosphoglycerate dehydrogenase / 2-oxoglutarate reductase: ZCP4_1477.
- O-Phospho-L-serine => L-Cysteine. O-Phospho-L-serine + Hydrogen sulfide <=> L-Cysteine + Orthophosphate (R07274, EC 2.5.1.47). Catalysed by cysteine synthase: ZCP4_0487, ZCP4_0551.
- L-Methionine S-oxide => L-Methionine. L-Methionine + Thioredoxin disulfide + H2O <=> L-Methionine S-oxide + Thioredoxin (R02025, EC 1.8.4.14). Catalysed by L-methionine (R)-S-oxide reductase: ZCP4_0776.
- D-Cysteate + H2O <=> Pyruvate + HSO3- + Ammonia (R13759). Catalysed by L-cysteate sulfo-lyase: ZCP4_1823.

Modules complete in this genome:
- Cysteine biosynthesis, serine => cysteine (M00021)
